Organism: Oryza sativa Japonica Group

Ligands in cell-cell communication lists:
- Os01g0914400: listed by PlantPhoneDB; from orthologs
- Os03g0161600: listed by PlantPhoneDB; from orthologs
- Q7XTV0: listed by PlantPhoneDB; from orthologs
- Q8H7Y4: listed by PlantPhoneDB; from orthologs

Receptor: ER1
Protein name: LRR receptor-like serine/threonine-protein kinase ER1